# SNX4
Organism: Homo sapiens

Predicted complexes listed under this subunit:
- SNX4, SNX7 [hu.MAP]
- SNX4, SNX30, MECR, SNX7 [hu.MAP3]
- SNX4, SNX30, MECR, CACYBP, SNX7 [hu.MAP3]
- SNX4, CAVIN2, SNX30, MECR, SNX7, DMRT1 [hu.MAP3]
- SNX4, CAVIN2, SNX30, MECR, CACYBP, SNX7, DMRT1 [hu.MAP3]
- Atg20p/Snx4p/Snx41p complex: SNX4, SNX30, SNX7 [Compleat, hu.MAP2; PMID 12554655]